Cell cycle organisation > mitosis and meiosis > meiotic recombination > meiotic crossover
Avicennia marina, MapMan bin assignment (PLAZA 5.0)

Identifier: 13.3.5.5
Parent bin: Cell cycle organisation > mitosis and meiosis > meiotic recombination
Child terms with annotated genes: Cell cycle organisation > mitosis and meiosis > meiotic recombination > meiotic crossover > class I interference-sensitive crossover pathway (10); Cell cycle organisation > mitosis and meiosis > meiotic recombination > meiotic crossover > class II interference-insensitive crossover pathway (7); Cell cycle organisation > mitosis and meiosis > meiotic recombination > meiotic crossover > RTR Holliday junction dissolution complex (4); Cell cycle organisation > mitosis and meiosis > meiotic recombination > meiotic crossover > FANCM-MHF DNA remodeling complex (1); Cell cycle organisation > mitosis and meiosis > meiotic recombination > meiotic crossover > FIGL1-FLIP meiotic crossover regulator complex (2)

Cell cycle organisation > mitosis and meiosis > meiotic recombination > meiotic crossover > class I interference-sensitive crossover pathway (10):
MSTRG.11496, MSTRG.12114, MSTRG.12860, MSTRG.1476, MSTRG.1477, MSTRG.1598, MSTRG.18229, MSTRG.3638, MSTRG.6932, MSTRG.871

Cell cycle organisation > mitosis and meiosis > meiotic recombination > meiotic crossover > class II interference-insensitive crossover pathway (7):
- MSTRG.22948
- MSTRG.27120
- MSTRG.15762
- MSTRG.20789
- MSTRG.24599
- MSTRG.20462
- MSTRG.28039

Cell cycle organisation > mitosis and meiosis > meiotic recombination > meiotic crossover > RTR Holliday junction dissolution complex (4):
- MSTRG.22895
- MSTRG.17742
- MSTRG.2765
- MSTRG.16508

Cell cycle organisation > mitosis and meiosis > meiotic recombination > meiotic crossover > FANCM-MHF DNA remodeling complex (1):
MSTRG.4340

Cell cycle organisation > mitosis and meiosis > meiotic recombination > meiotic crossover > FIGL1-FLIP meiotic crossover regulator complex (2):
- MSTRG.24638
- MSTRG.3079
